Gut microbiome atlas model msp_0018: Starch and sucrose metabolism
Organism: Eisenbergiella massiliensis (metagenomic species pangenome msp_0018)
26 reactions.
The model file names no subsystems; reactions are grouped by the subsystem or pathway that their identifiers have in BiGG, VMH, KEGG or MetaCyc, so a group may be only a fragment of its pathway.

1. beta-D-Glucoside glucohydrolase, EC 3.2.1.21
   H2O + CELB -> 2 beta-D-Glucose  (cytosol)

2. 1,4-beta-D-Glucan glucohydrolase, EC 3.2.1.74, 3.2.1.21
   H2O + CELB -> 2 D-Glucose  (cytosol)

3. Cellobiose:orthophosphate alpha-D-glucosyltransferase, EC 2.4.1.20
   Phosphate + H+ + CELB <-> D-Glucose + Glucose-1-phosphate  (cytosol)

4. Maltose:orthophosphate 1-beta-D-glucosyltransferase, EC 2.4.1.8
   Phosphate + H+ + Maltose <-> D-Glucose + beta-D-Glucose 1-phosphate  (cytosol)

5. Amylomaltase (maltotriose), EC 2.4.1.25
   Maltose + Amylotriose <-> D-Glucose + Maltotetraose  (cytosol)

6. Amylomaltase (maltotetraose), EC 2.4.1.25
   Maltose + Maltotetraose <-> D-Glucose + Maltopentaose  (cytosol)

7. Amylomaltase (maltopentaose), EC 2.4.1.25
   Maltose + Maltopentaose <-> D-Glucose + Maltohexaose  (cytosol)

8. beta-D-Glucose 1-phosphate 1,6-phosphomutase, EC 5.4.2.6
   beta-D-Glucose 1-phosphate <-> beta-D-Glucose 6-phosphate  (cytosol)

9. Sucrose:orthophosphate alpha-D-glucosyltransferase, EC 2.4.1.7
   Phosphate + H+ + Sucrose <-> D-Fructose + Glucose-1-phosphate  (cytosol)

10. ATP:alpha-D-glucose-1-phosphate adenyltransferase, EC 2.7.7.27
   ATP + Glucose-1-phosphate <-> PPi + ADPglucose  (cytosol)

11. CTP:D-glucose-1-phosphate cytidylyltransferase, EC 2.7.7.33
   CTP + Glucose-1-phosphate <-> PPi + CDP-glucose  (cytosol)

12. 1,4-alpha-D-Glucan:orthophosphate alpha-D-glucosyltransferase, EC 2.4.1.1
   Phosphate + H+ + Starch <-> Glucose-1-phosphate + Amylose  (cytosol)

13. UDPglucose:D-fructose-6-phosphate 2-alpha-D-glucosyltransferase, EC 2.4.1.14
   UDP-glucose + D-fructose-6-phosphate <-> UDP + 6-Phosphosucrose  (cytosol)

14. Sucrose 6-phosphate fructohydrolase, EC 3.2.1.26
   H2O + 6-Phosphosucrose -> D-glucose-6-phosphate + D-Fructose  (cytosol)

15. UDP-D-glucuronate carboxy-lyase, EC 4.1.1.35
   H+ + UDPglucuronate <-> CO2 + UDP-xylose  (cytosol)

16. UDPglucuronate 4-epimerase, EC 5.1.3.6
   UDPglucuronate <-> UDPgalacturonate  (cytosol)

17. Protein-N(pai)-phosphohistidine:sugar N(pai)-phosphotransferase, EC 2.7.1.69
   H+ + Sucrose + Protein N-pros-phosphohistidine -> 6-Phosphosucrose + Protein histidine  (cytosol)

18. Dextrin 6-alpha-D-glucanohydrolase, EC 3.2.1.33
   H2O + Starch -> D-Glucose + Amylose  (cytosol)

19. Cyclomaltodextrin dextrin-hydrolase (decyclizing), EC 3.2.1.54
   H2O + Cyclomaltodextrin -> Maltodextrin  (cytosol)

20. D-Glucoside glucohydrolase, EC 3.2.1.21
   H2O + D-Glucoside -> D-Glucose + ROH  (cytosol)

21. 1,4-alpha-D-Glucan maltohydrolase, EC 3.2.1.2
   Starch -> 4 D-Glucose + Maltose  (cytosol)

22. alpha-D-Glucoside glucohydrolase, EC 3.2.1.20
   H2O + Maltose -> 2 D-Glucose  (cytosol)

23. Maltose alpha-D-glucosylmutase, EC 5.4.99.16
   Maltose <-> TRHL  (cytosol)

24. alpha,alpha-Trehalose glucohydrolase, EC 3.2.1.28
   H2O + TRHL -> 2 D-Glucose  (cytosol)

25. rxn11965, EC 2.7.1.69
   H+ + TRHL + Protein N-pros-phosphohistidine -> Trehalose 6-phosphate + Protein histidine  (cytosol)

26. Protein-N(pai)-phosphohistidine:sugar N(pai)-phosphotransferase, EC 2.7.1.69
   H+ + Maltose + Protein N-pros-phosphohistidine -> maltose-6-phosphate + Protein histidine  (cytosol)